Organism: Bacillus methanolicus MGA3. Proteins placed by automatic annotation (unreviewed entries).

Sub-pathway: glycine from L-serine
Step 1 of 1: glycine hydroxymethyltransferase (EC 2.1.2.1). Genes: glyA (BMMGA3_16040, A0A068LUR4)
  (6R)-5,10-methylene-5,6,7,8-tetrahydrofolate + glycine + H2O = (6S)-5,6,7,8-tetrahydrofolate + L-serine [RHEA:15481]

Pathway: glycine biosynthesis (amino-acid biosynthesis) in Bacillus methanolicus MGA3.
